Sec pathway in Fructobacillus americanaquae KI3 B9

Genome GCF_024029775.1 (Bacilli); 7 of 9 orthologous groups present.

- SecA, Preprotein translocase subunit SecA (COG0653): M3M36_RS03165 (WP_252774375.1, 803 aa)
- SecE, Preprotein translocase subunit SecE (COG0690): M3M36_RS04160 (WP_252773361.1, 58 aa)
- SecG, Protein translocase subunit SecG (COG1314): M3M36_RS02335 (WP_047974310.1, 78 aa)
- SecY, Preprotein translocase subunit SecY (COG0201): M3M36_RS03015 (WP_252774362.1, 432 aa)
- Srp, Signal recognition particle GTPase Srp/Ffh (COG0541): M3M36_RS06355 (WP_252773737.1, 491 aa)
- FtsY, Signal recognition particle GTPase FtsY (COG0552): M3M36_RS06345 (WP_252773736.1, 438 aa)
- YidC, Membrane protein insertase Oxa1/YidC/SpoIIIJ (COG0706): M3M36_RS02345 (WP_252774252.1, 311 aa), M3M36_RS03885 (WP_252773311.1, 282 aa)
Not found in this genome: SecB (COG1952), Oxa1 (COG1422)
